5-phospho-alpha-D-ribose 1-diphosphate biosynthesis in Agromyces bracchium

Class: Metabolic intermediate biosynthesis. Proteins placed by automatic annotation (unreviewed entries).

Sub-pathway: 5-phospho-alpha-D-ribose 1-diphosphate from D-ribose 5-phosphate (route I)
Step 1 of 1: ribose-phosphate diphosphokinase (EC 2.7.6.1). Genes: prs (GJ743_08645, A0A6I3M574)
  D-ribose 5-phosphate + ATP = 5-phospho-alpha-D-ribose 1-diphosphate + AMP + H(+) [RHEA:15609]
